RNA processing > ribonuclease activities > RNA-dependent RNase P complex > component RPP29/POP4
Punica granatum, MapMan bin assignment (PLAZA 5.0)

Identifier: 16.6.3.4
Parent bin: RNA processing > ribonuclease activities > RNA-dependent RNase P complex

Genes assigned to this bin (1):
- PGR083G2396
